Drug metabolism - cytochrome P450 in Eubacterium maltosivorans
Subsystem of 2041044.6 (emmamglass/ProbioticsAndWomensHealth), a genome-scale metabolic model of Eubacterium maltosivorans. It holds 3 reactions and 1 gene.
The model file names no subsystems; reactions are grouped by the subsystem or pathway that their identifiers have in BiGG, VMH, KEGG or MetaCyc, so a group may be only a fragment of its pathway.
Gene identifiers with a prefix, such as bfr:BF1290, appear to be sequence matches in KEGG and can belong to other species.

- 2-Phenyl-1,3-propanediol monocarbamate + NAD ⇌ 3-Carbamoyl-2-phenylpropionaldehyde + NADH + H+ in the cytosol. 2-phenyl-1,3-propanediol monocarbamate:NAD+ oxidoreductase (EC 1.1.1.1), encoded by bfr:BF1290.
- 4-Hydroxy-5-phenyltetrahydro-1,3-oxazin-2-one + NAD → 5-Phenyl-1,3-oxazinane-2,4-dione + NADH + H+ in the cytosol. 4-hydroxy-5-phenyltetrahydro-1,3-oxazin-2-one:NAD+ oxidoreductase (EC 1.1.1.1), encoded by bfr:BF1290.
- Aldophosphamide + NADH + H+ ⇌ Alcophosphamide + NAD in the cytosol. alcophosphamide:NAD+ oxidoreductase (EC 1.1.1.1), encoded by bfr:BF1290.